PTPN23
Organism: Homo sapiens

Predicted complexes listed under this subunit:
- PTPN23, SPAST [hu.MAP]
- RAPGEF6, PTPN23 [hu.MAP3]